Organism: Homo sapiens

Components:
1. PABPN1L (Embryonic polyadenylate-binding protein 2, UniProt A6NDY0)
2. CCDC69 (Coiled-coil domain-containing protein 69, UniProt A6NI79)
3. PMPCB (Mitochondrial-processing peptidase subunit beta, UniProt O75439)
4. NPPB (Natriuretic peptides B, UniProt P16860)
5. SPINK2 (Serine protease inhibitor Kazal-type 2, UniProt P20155)
6. GCHFR (GTP cyclohydrolase 1 feedback regulatory protein, UniProt P30047)
7. DEFB1 (Beta-defensin 1, UniProt P60022)
8. PMPCA (Mitochondrial-processing peptidase subunit alpha, UniProt Q10713)
9. ODAPH (Odontogenesis associated phosphoprotein, UniProt Q17RF5)
10. MEI1 (Meiosis inhibitor protein 1, UniProt Q5TIA1)
11. KCNV2 (Potassium voltage-gated channel subfamily V member 2, UniProt Q8TDN2)
12. NUDT8 (Mitochondrial coenzyme A diphosphatase NUDT8, UniProt Q8WV74)

hu.MAP: huMAP3_13908.1
Evidence: machine learning method evidence used in automatic assertion (ECO:0008004)

Complex: Predicted complex CCDC69-DEFB1-GCHFR-KCNV2 and others
Complex Portal accession: CPX-11611